Regulon: Cagra.4093s0009 targets
Species: Capsella grandiflora
Database: PlantRegMap
Method: promoter motif matches that lie in conserved elements or pass the FunTFBS conservation filter

Targets with a functional binding site (FunTFBS) (59):
Cagra.1961s0014, Cagra.0736s0029, Cagra.7053s0013, Cagra.5341s0005, Cagra.1961s0048, Cagra.0228s0010, Cagra.2186s0002, Cagra.1889s0018, Cagra.1080s0020, Cagra.1822s0006, Cagra.1504s0022, Cagra.21883s0003, Cagra.0612s0088, Cagra.14982s0006, Cagra.3628s0007, Cagra.1670s0002, Cagra.0050s0047, Cagra.0167s0012, Cagra.7865s0024, Cagra.2306s0011, Cagra.2117s0023, Cagra.3745s0011, Cagra.1671s0216, Cagra.0698s0017, Cagra.0363s0001,
Cagra.1157s0030, Cagra.13768s0011, Cagra.18243s0001, Cagra.2387s0002, Cagra.0804s0004, Cagra.3745s0010, Cagra.10175s0001, Cagra.0157s0002, Cagra.2636s0016, Cagra.1968s0079, Cagra.0133s0028, Cagra.0635s0032, Cagra.5557s0005, Cagra.3373s0041, Cagra.6857s0003, Cagra.3262s0021, Cagra.1671s0217, Cagra.0410s0004, Cagra.12696s0005, Cagra.2306s0012, Cagra.2471s0024, Cagra.4222s0015, Cagra.4195s0003, Cagra.4237s0006, Cagra.9757s0004,
Cagra.2346s0018, Cagra.0342s0005, Cagra.4268s0011, Cagra.0380s0024, Cagra.1085s0079, Cagra.1225s0122, Cagra.2236s0010, Cagra.9801s0021, Cagra.0239s0052

Targets with a motif in a conserved element (147):
Cagra.1372s0003, Cagra.0716s0003, Cagra.14982s0007, Cagra.0926s0082, Cagra.0026s0049, Cagra.0751s0012, Cagra.9729s0001, Cagra.1398s0043, Cagra.4138s0003, Cagra.4396s0044, Cagra.0380s0030, Cagra.0664s0022, Cagra.1642s0052, Cagra.3954s0018, Cagra.0007s0086, Cagra.2350s0090, Cagra.0534s0021, Cagra.1671s0036, Cagra.2471s0030, Cagra.1995s0012, Cagra.1777s0003, Cagra.1305s0033, Cagra.1361s0021, Cagra.1085s0024, Cagra.1655s0047,
Cagra.1986s0002, Cagra.0568s0162, Cagra.1194s0067, Cagra.4396s0017, Cagra.1305s0032, Cagra.21079s0002, Cagra.0301s0042, Cagra.0077s0004, Cagra.2897s0006, Cagra.3132s0024, Cagra.8005s0006, Cagra.1255s0005, Cagra.6133s0032, Cagra.0753s0013, Cagra.0917s0055, Cagra.3166s0010, Cagra.2238s0068, Cagra.1772s0022, Cagra.1681s0012, Cagra.7053s0023, Cagra.0568s0089, Cagra.2238s0067, Cagra.4902s0005, Cagra.5070s0022, Cagra.16630s0008,
Cagra.0946s0024, Cagra.1383s0010, Cagra.6594s0011, Cagra.23907s0015, Cagra.1415s0012, Cagra.0993s0057, Cagra.1742s0051, Cagra.19594s0003, Cagra.4003s0039, Cagra.0635s0030, Cagra.0255s0035, Cagra.7354s0008, Cagra.4006s0020, Cagra.8632s0018, Cagra.1671s0297, Cagra.7623s0004, Cagra.1194s0074, Cagra.1535s0005, Cagra.1968s0141, Cagra.0612s0065, Cagra.1995s0006, Cagra.1629s0013, Cagra.0255s0024, Cagra.0090s0014, Cagra.3132s0025,
Cagra.8209s0005, Cagra.0562s0009, Cagra.8563s0002, Cagra.1305s0012, Cagra.0578s0046, Cagra.1681s0011, Cagra.0147s0032, Cagra.0068s0005, Cagra.2460s0050, Cagra.2495s0029, Cagra.12501s0003, Cagra.0751s0023, Cagra.1383s0030, Cagra.0084s0082, Cagra.1642s0029, Cagra.1671s0275, Cagra.0154s0036, Cagra.3694s0001, Cagra.0799s0086, Cagra.1961s0052, Cagra.3821s0002, Cagra.0205s0004, Cagra.11017s0002, Cagra.0753s0036, Cagra.2848s0013,
Cagra.3474s0005, Cagra.0570s0025, Cagra.0345s0007, Cagra.3807s0056, Cagra.0316s0084, Cagra.2098s0076, Cagra.0342s0048, Cagra.0562s0001, Cagra.2629s0005, Cagra.12117s0009, Cagra.1361s0002, Cagra.0026s0001, Cagra.2418s0008, Cagra.16435s0021, Cagra.0007s0031, Cagra.1757s0006, Cagra.0026s0047, Cagra.0117s0013, Cagra.1365s0113, Cagra.4396s0068, Cagra.3356s0044, Cagra.0007s0015, Cagra.10840s0006, Cagra.4111s0008, Cagra.12501s0002,
Cagra.0096s0032, Cagra.0154s0027, Cagra.0003s0025, Cagra.14503s0007, Cagra.3822s0002, Cagra.0096s0024, Cagra.0578s0085, Cagra.0248s0035, Cagra.0239s0025, Cagra.10427s0001, Cagra.1772s0025, Cagra.1742s0009, Cagra.4764s0001, Cagra.3542s0009, Cagra.5641s0006, Cagra.0926s0036, Cagra.5647s0004, Cagra.0202s0026, Cagra.1383s0078, Cagra.0503s0007, Cagra.0265s0001, Cagra.4396s0047
